Organism: Shinella fusca. Proteins placed by automatic annotation (unreviewed entries).

Member: anhydro-N-acetylmuramic acid kinase (EC 2.7.1.170). Genes: anmK (HNQ66_000979, A0A7W7YSR3)
  1,6-anhydro-N-acetyl-beta-muramate + ATP + H2O = N-acetyl-D-muramate 6-phosphate + ADP + H(+) [RHEA:24952]

Pathway: peptidoglycan recycling (cell wall biogenesis) in Shinella fusca.
